D-ribose degradation in Pseudochrobactrum asaccharolyticum

Class: Carbohydrate metabolism. Proteins placed by automatic annotation (unreviewed entries).

Sub-pathway: D-ribose 5-phosphate from beta-D-ribopyranose
Step 2 of 2: ribokinase (EC 2.7.1.15). Genes: rbsK (DFR47_102339, A0A366E7T9)
  D-ribose + ATP = D-ribose 5-phosphate + ADP + H(+) [RHEA:13697]

Not placed at a step:
Member: deoxyribokinase (EC 2.7.1.229). Genes: deoK (DFR47_103198, A0A366E292)
  2-deoxy-D-ribose + ATP = 2-deoxy-D-ribose 5-phosphate + ADP + H(+) [RHEA:30871]
